Organism: Mus musculus (translated from human by orthology)

Regulation collected from pathway and interaction resources:
- Cd80 (T-lymphocyte activation antigen CD80) activates [this gene product] [Baccin2019, CellChatDB, CellPhoneDB, HINT, IntAct, KEGG, Lit-BM-17, Wojtowicz2020, connectomeDB2020; PMID 24819296, 17629517, 18585785, 18173375, 31757674, 20587542, 21982860, 23417675, 35379805, 31000591]
- Jak1 acts on [this gene product] [PhosphoSite, REACH, Sparser; PMID 31305264, 31668929, 32377193, 32620165, 32802517, 33298250, 33312953, 34088360, 34315872]
- Prkaa1 (5'-AMP-activated protein kinase catalytic subunit alpha-1) acts on [this gene product] [PhosphoSite, Sparser; PMID 30118680, 33879767, 32467592, 33114576, 33909988, 34088360]
- Cops5 (COP9 signalosome complex subunit 5) activates [this gene product] [BioGRID, HINT, SIGNOR; PMID 35114597, 31802034, 27866850]
- Cmtm6 (CKLF-like MARVEL transmembrane domain-containing protein 6) activates [this gene product] [HINT, IntAct, SIGNOR; PMID 28813410, 28813417]
- Gsk3b (Glycogen synthase kinase-3 beta) inhibits [this gene product] [PhosphoSite, SIGNOR, Sparser; PMID 27572267, 33879767]
- Arih1 (E3 ubiquitin-protein ligase ARIH1) inhibits [this gene product] [SIGNOR; PMID 33879767]
- B3gnt3 (N-acetyllactosaminide beta-1,3-N-acetylglucosaminyltransferase 3) activates [this gene product] [SIGNOR; PMID 29438695]
- Cmtm4 (CKLF-like MARVEL transmembrane domain-containing protein 4) activates [this gene product] [SIGNOR; PMID 28813410]
- Epha3 acts on [this gene product] [Cellinker; PMID 32589946]
- Fkbp5 (Peptidyl-prolyl cis-trans isomerase FKBP5) activates [this gene product] [SIGNOR; PMID 28978117]
- Gsk3a (Glycogen synthase kinase-3 alpha) inhibits [this gene product] [PhosphoSite, SIGNOR, Sparser; PMID 33879767]
- Itch (E3 ubiquitin-protein ligase Itchy) inhibits [this gene product] [SIGNOR; PMID 35638972]
- Nek2 (Serine/threonine-protein kinase Nek2) activates [this gene product] [PhosphoSite, REACH, SIGNOR; PMID 34315872]
- Sigmar1 (Sigma non-opioid intracellular receptor 1) activates [this gene product] [SIGNOR; PMID 29117944]
- Spop (Speckle-type POZ protein) inhibits [this gene product] [SIGNOR; PMID 29160310]
- Stt3a (Dolichyl-diphosphooligosaccharide--protein glycosyltransferase subunit STT3A) activates [this gene product] [SIGNOR; PMID 29765039]
- Stt3b activates [this gene product] [SIGNOR; PMID 29765039]
- Stub1 (E3 ubiquitin-protein ligase CHIP) inhibits [this gene product] [SIGNOR; PMID 28813410]
- Signalling regulators without a cited paper, each activates [this gene product]: Ido1, Ifng, Npm1 [Wang]; Mboat7 [KEGG]
- Hif1a (Hypoxia-inducible factor 1-alpha) induces transcription of [this gene product] [KEGG, Pavlidis2021, SIGNOR; PMID 24778419, 27141364]
- Ar (Androgen receptor) regulates transcription of [this gene product] [HTRIdb; PMID 20610535]
- Foxa1 (Hepatocyte nuclear factor 3-alpha) induces transcription of [this gene product] [ExTRI, NTNU.Curated; PMID 24531377]
- Foxp3 (Forkhead box protein P3) induces transcription of [this gene product] [SIGNOR; PMID 38339310]
- Irf1 (Interferon regulatory factor 1) induces transcription of [this gene product] [ARACNe-GTEx, ExTRI, HOCOMOCO, JASPAR, NTNU.Curated, ReMap, DoRothEA confidence B; PMID 16413538]
- Kmt2c induces transcription of [this gene product] [SIGNOR; PMID 30385408]
- Stat1 induces transcription of [this gene product] [ARACNe-GTEx, GEREDB, KEGG, PAZAR, ReMap, DoRothEA confidence A; PMID 17363736]
- Transcription factors without a cited paper, each regulates transcription of [this gene product]: Nfkb1 [ARACNe-GTEx, HOCOMOCO, KEGG, DoRothEA confidence B]
- Phosphorylation at Tyr112 by Jak1 [PhosphoSite, REACH, Sparser; PMID 31668929, 32377193, 32620165, 32802517, 33298250, 33312953, 34088360, 34315872]
- Phosphorylation at Thr181 by Gsk3b [PhosphoSite, SIGNOR, Sparser; PMID 33879767, 27572267]
- Phosphorylation at Ser195 by Prkaa1 [PhosphoSite, Sparser; PMID 30118680, 32467592, 34088360]
- Phosphorylation at Ser279 by Gsk3a [PhosphoSite, SIGNOR, Sparser; PMID 33879767]
- Binding partners, no direction known: Fos [KEGG]; Nfatc1 [KEGG]; Setd2 [KEGG]

Target: Cd274
Identifier: Q9EP73
Protein name: Programmed cell death 1 ligand 1